Organism: Lunatimonas lonarensis. Proteins placed by automatic annotation (unreviewed entries).

Sub-pathway: 2-amino-4-hydroxy-6-hydroxymethyl-7,8-dihydropteridine diphosphate from 7,8-dihydroneopterin triphosphate
Step 3 of 4: dihydroneopterin aldolase (EC 4.1.2.25). Genes: ADIS_2176 (R7ZTF0)
  7,8-dihydroneopterin = 6-hydroxymethyl-7,8-dihydropterin + glycolaldehyde [RHEA:10540]

Sub-pathway: 5,6,7,8-tetrahydrofolate from 7,8-dihydrofolate
Step 1 of 1: dihydrofolate reductase (EC 1.5.1.3). Genes: ADIS_3712 (R7ZNX6)
  (6S)-5,6,7,8-tetrahydrofolate + NADP(+) = 7,8-dihydrofolate + NADPH + H(+) [RHEA:15009]

Not placed at a step:
Other members. Genes: ADIS_3358 (R7ZQ39)

Pathway: tetrahydrofolate biosynthesis (cofactor biosynthesis) in Lunatimonas lonarensis.
